Pyridoxine 5'-phosphate biosynthesis in Marilutibacter aestuarii

Class: Cofactor biosynthesis. Proteins placed by automatic annotation (unreviewed entries).

Sub-pathway: pyridoxine 5'-phosphate from D-erythrose 4-phosphate
Step 3 of 5: phosphoserine transaminase (EC 2.6.1.52). Genes: serC (FKV25_03810, A0A508AVD2)
  4-(phosphooxy)-L-threonine + 2-oxoglutarate = (R)-3-hydroxy-2-oxo-4-phosphooxybutanoate + L-glutamate [RHEA:16573]
  O-phospho-L-serine + 2-oxoglutarate = 3-phosphooxypyruvate + L-glutamate [RHEA:14329]
Step 4 of 5: 4-hydroxythreonine-4-phosphate dehydrogenase (EC 1.1.1.262). Genes: pdxA (FKV25_07250, A0A508AG79)
  4-(phosphooxy)-L-threonine + NAD(+) = 3-amino-2-oxopropyl phosphate + CO2 + NADH [RHEA:32275]
Step 5 of 5: pyridoxine 5'-phosphate synthase (EC 2.6.99.2). Genes: pdxJ (FKV25_14845, A0A508A262)
  3-amino-2-oxopropyl phosphate + 1-deoxy-D-xylulose 5-phosphate = pyridoxine 5'-phosphate + phosphate + 2 H2O + H(+) [RHEA:15265]
